# beta-Lactam resistance - Mycolicibacterium grossiae
KEGG pathway mgro01501
Organism: Mycolicibacterium grossiae (Prokaryotes > Bacteria > Actinomycetota > Mycolicibacterium)
Derived from the reference map by orthology, which does not show that the pathway is active here.
Only part of this genome's gene assignments is listed here.
Class: Human Diseases > Drug resistance: antimicrobial

## Interactions and regulation (reference wiring, genes placed by orthology)
- Key: -> activation, -| inhibition, => induced expression, =| repressed expression, --- binding, -+- dissociation, ..> indirect effect, -/- lost interaction, ... state change.
- bla -| beta-Lactam antibiotics
- beta-Lactam antibiotics -| FZ046_22105 [ftsI]

## Genes
- FZ046_08000: glycoside hydrolase family 3 protein [K01207; EC 3.2.1.52]
- FZ046_22105: penicillin-binding protein 2 [K03587; EC 3.4.16.4]
- bla (FZ046_16685): class A beta-lactamase [K17836; EC 3.5.2.6]

## Modules complete in this genome
- beta-Lactam resistance, Bla system (M00627)
